Organism: Spirodela polyrhiza
Source: MapMan bin assignment (PLAZA 5.0)

Genes assigned to this bin (2):
- Spipo4G0000700
- Spipo0G0014700

MapMan bin: Multi-process regulation > RAM (Regulation of Ace2 and Morphogenesis) signalling > NDR-activator component (MOB1/2)
Identifier: 27.12.2
Parent bin: Multi-process regulation > RAM (Regulation of Ace2 and Morphogenesis) signalling
